Pathway: Homologous recombination - Agromyces soli
KEGG pathway asoi03440
Organism: Agromyces soli (Prokaryotes > Bacteria > Actinomycetota > Agromyces)
Derived from the reference map by orthology, which does not show that the pathway is active here.
Class: Genetic Information Processing > Replication and repair

Homologous recombination (HR) is essential for the accurate repair of DNA double-strand breaks (DSBs), potentially lethal lesions. HR takes place in the late S-G2 phase of the cell cycle and involves the generation of a single-stranded region of DNA, followed by strand invasion, formation of a Holliday junction, DNA synthesis using the intact strand as a template, branch migration and resolution. It is investigated that RecA/Rad51 family proteins play a central role. The breast cancer susceptibility protein Brca2 and the RecQ helicase BLM (Bloom syndrome mutated) are tumor suppressors that maintain genome integrity, at least in part, through HR.

Genes
  MTP13_04745: single-stranded DNA-binding protein [K03111]
  ssb (MTP13_13080): single-stranded DNA-binding protein [K03111]
  recF (MTP13_04650): DNA replication/repair protein RecF [K03629]
  recO (MTP13_14930): DNA repair protein RecO [K03584]
  recR (MTP13_10440): recombination mediator RecR [K06187]
  recA (MTP13_15875): recombinase RecA [K03553]
  polA (MTP13_13690): DNA polymerase I [K02335; EC 2.7.7.7]
  ruvA (MTP13_13410): Holliday junction branch migration protein RuvA [K03550]
  ruvB (MTP13_13415): Holliday junction branch migration DNA helicase RuvB [K03551; EC 5.6.2.4]
  ruvC (MTP13_13405): crossover junction endodeoxyribonuclease RuvC [K01159; EC 3.1.21.10]
  MTP13_12665: ATP-dependent DNA helicase RecG [K03655; EC 5.6.2.4]
  dnaE (MTP13_15150): DNA polymerase III subunit alpha [K02337; EC 2.7.7.7]
  dnaN (MTP13_04655): DNA polymerase III subunit beta [K02338; EC 2.7.7.7]
  MTP13_10435: DNA polymerase III subunit gamma and tau [K02343; EC 2.7.7.7]
  MTP13_15050: DNA polymerase III subunit delta [K02340; EC 2.7.7.7]
  MTP13_10745: DNA polymerase III subunit delta' [K02341; EC 2.7.7.7]
  MTP13_11190: 3'-5' exonuclease [K02342; EC 2.7.7.7]
  MTP13_14115: 3'-5' exonuclease [K02342; EC 2.7.7.7]
  MTP13_13585: primosomal protein N' [K04066; EC 5.6.2.4]
